A KEGG organism pathway
Organism: Eubacterium callanderi (Prokaryotes > Bacteria > Clostridia > Eubacterium)
Projected from a reference pathway through KEGG orthologs, so not all of it need apply to this organism.

## Reaction sequence 1 (genes listed for only part of it)
1. Pyruvate + Thiamin diphosphate => 2-(alpha-Hydroxyethyl)thiamine diphosphate. Reaction R00014. No gene is listed for this step.
2. 2-(alpha-Hydroxyethyl)thiamine diphosphate + Enzyme N6-(lipoyl)lysine => [Dihydrolipoyllysine-residue acetyltransferase] S-acetyldihydrolipoyllysine + Thiamin diphosphate. Reaction R03270. No gene is listed for this step.
3. [Dihydrolipoyllysine-residue acetyltransferase] S-acetyldihydrolipoyllysine <=> Acetyl-CoA + Enzyme N6-(dihydrolipoyl)lysine. Acetyl-CoA + Enzyme N6-(dihydrolipoyl)lysine <=> CoA + [Dihydrolipoyllysine-residue acetyltransferase] S-acetyldihydrolipoyllysine (R02569, EC 2.3.1.12). Catalysed by pyruvate dehydrogenase E2 component (dihydrolipoyllysine-residue acetyltransferase): ELI_1124.
Alternative to steps 1-3: Pyruvate => Acetyl-CoA. Pyruvate + CoA + NAD+ <=> Acetyl-CoA + CO2 + NADH + H+ (R00209, EC 1.2.1.104). Catalysed by dihydrolipoyl dehydrogenase: ELI_0377, ELI_1125; pyruvate dehydrogenase E2 component (dihydrolipoyllysine-residue acetyltransferase): ELI_1124. Alternatively: 2 Reduced ferredoxin + Acetyl-CoA + CO2 + 2 H+ <=> 2 Oxidized ferredoxin + Pyruvate + CoA (R01196, EC 1.2.7.1, 1.2.7.11). Catalysed by pyruvate ferredoxin oxidoreductase alpha subunit: ELI_0279, ELI_2788; pyruvate ferredoxin oxidoreductase beta subunit: ELI_0280, ELI_2787; pyruvate ferredoxin oxidoreductase delta subunit: ELI_0278, ELI_2789; pyruvate ferredoxin oxidoreductase gamma subunit: ELI_0277, ELI_2790; 2-oxoglutarate/2-oxoacid ferredoxin oxidoreductase subunit alpha: ELI_0791, ELI_3455; 2-oxoglutarate/2-oxoacid ferredoxin oxidoreductase subunit beta: ELI_0790, ELI_3454; pyruvate-ferredoxin/flavodoxin oxidoreductase: ELI_1527. Alternatively: Pyruvate + CoA + Oxidized flavodoxin <=> Acetyl-CoA + CO2 + Reduced flavodoxin (R10866, EC 1.2.8.1). Catalysed by pyruvate-ferredoxin/flavodoxin oxidoreductase: ELI_1527.
4. Enzyme N6-(dihydrolipoyl)lysine <=> Enzyme N6-(lipoyl)lysine. Enzyme N6-(dihydrolipoyl)lysine + NAD+ <=> Enzyme N6-(lipoyl)lysine + NADH + H+ (R07618, EC 1.8.1.4). Catalysed by dihydrolipoyl dehydrogenase: ELI_0377, ELI_1125.

## Reaction sequence 2
1. Acetyl-CoA <=> Acetyl phosphate. Acetyl-CoA + Orthophosphate <=> CoA + Acetyl phosphate (R00230, EC 2.3.1.8). Catalysed by putative phosphotransacetylase: ELI_2955, ELI_4077.
2. Acetyl phosphate <=> Acetate. ATP + Acetate <=> ADP + Acetyl phosphate (R00315, EC 2.7.2.1). Catalysed by acetate kinase: ELI_2893.

## Further reactions
Pyruvate <=> Phosphoenolpyruvate. ATP + Pyruvate + Orthophosphate <=> AMP + Phosphoenolpyruvate + Diphosphate (R00206, EC 2.7.9.1). Catalysed by pyruvate, orthophosphate dikinase: ELI_1710.
Phosphoenolpyruvate => Pyruvate. ATP + Pyruvate <=> ADP + Phosphoenolpyruvate (R00200, EC 2.7.1.40). Catalysed by pyruvate kinase: ELI_3071.
Acetyl phosphate => Acetate. Acetyl phosphate + H2O <=> Acetate + Orthophosphate (R00317, EC 3.6.1.7). Catalysed by acylphosphatase: ELI_4584.
Acetyl-CoA => Acetoacetyl-CoA. 2 Acetyl-CoA <=> CoA + Acetoacetyl-CoA (R00238, EC 2.3.1.9). Catalysed by acetyl-CoA C-acetyltransferase: ELI_0537.
(S)-Malate <=> Pyruvate. (S)-Malate + NAD+ <=> Pyruvate + CO2 + NADH + H+ (R00214, EC 1.1.1.38). Catalysed by malate dehydrogenase (oxaloacetate-decarboxylating): ELI_1675.
Pyruvate => Oxaloacetate. ATP + Pyruvate + HCO3- <=> ADP + Orthophosphate + Oxaloacetate (R00344, EC 6.4.1.1). Catalysed by pyruvate carboxylase: ELI_0723.
Acetyl-CoA => Malonyl-CoA. ATP + Acetyl-CoA + HCO3- <=> ADP + Orthophosphate + Malonyl-CoA (R00742, EC 6.4.1.2). Catalysed by acetyl-CoA carboxylase, biotin carboxylase subunit: ELI_1606; acetyl-CoA carboxylase carboxyl transferase subunit alpha: ELI_1608; acetyl-CoA carboxylase carboxyl transferase subunit beta: ELI_1607; acetyl-CoA carboxylase biotin carboxyl carrier protein: ELI_1605.
Acetyl-CoA <=> Acetate. Acetyl-CoA + Propanoate <=> Acetate + Propanoyl-CoA (R00928, EC 2.8.3.1). Catalysed by propionate CoA-transferase: ELI_3772.
Acetyl-CoA => alpha-Isopropylmalate. alpha-Isopropylmalate + CoA <=> Acetyl-CoA + 3-Methyl-2-oxobutanoic acid + H2O (R01213, EC 2.3.3.13). Catalysed by 2-isopropylmalate synthase: ELI_2738, ELI_3982.
(R)-Lactate <=> Pyruvate. (R)-Lactate + NAD+ <=> Pyruvate + NADH + H+ (R00704, EC 1.1.1.28). Catalysed by D-lactate dehydrogenase: ELI_3346.
(R)-Lactate => Pyruvate. (R)-Lactate + 2 NAD+ + 2 Reduced ferredoxin <=> Pyruvate + 2 NADH + 2 Oxidized ferredoxin (R13049, EC 1.1.1.436). Catalysed by lactate dehydrogenase (NAD+,ferredoxin) subunit LctD: ELI_1953; lactate dehydrogenase (NAD+,ferredoxin) subunit LctC: ELI_1952; lactate dehydrogenase (NAD+,ferredoxin) subunit LctB: ELI_1951.
Phosphoenolpyruvate => Pyruvate. Nucleoside triphosphate + Pyruvate <=> NDP + Phosphoenolpyruvate (R02320, EC 2.7.1.40). Catalysed by pyruvate kinase: ELI_3071.
(S)-Malate <=> Fumarate. (S)-Malate <=> Fumarate + H2O (R01082, EC 4.2.1.2). Catalysed by fumarate hydratase subunit alpha: ELI_1697; fumarate hydratase subunit beta: ELI_1698.
(S)-Lactate <=> (R)-Lactate (R01450, EC 5.1.2.1). Catalysed by lactate racemase: ELI_3629.
(S)-Lactate => Pyruvate. (S)-Lactate + 2 NAD+ + 2 Reduced ferredoxin <=> Pyruvate + 2 NADH + 2 Oxidized ferredoxin (R13050, EC 1.1.1.436). Catalysed by lactate dehydrogenase (NAD+,ferredoxin) subunit LctD: ELI_1953; lactate dehydrogenase (NAD+,ferredoxin) subunit LctC: ELI_1952; lactate dehydrogenase (NAD+,ferredoxin) subunit LctB: ELI_1951.
(R)-S-Lactoylglutathione => (R)-Lactate. (R)-S-Lactoylglutathione + H2O <=> Glutathione + (R)-Lactate (R01736, EC 3.1.2.6). Catalysed by hydroxyacylglutathione hydrolase: ELI_3514.
(R)-S-Lactoylglutathione <=> Methylglyoxal. (R)-S-Lactoylglutathione <=> Glutathione + Methylglyoxal (R02530, EC 4.4.1.5). Catalysed by lactoylglutathione lyase: ELI_0152, ELI_2841.

## Other genes on the map
ELI_4162: FAH family protein [K29029; EC 5.3.2.2]

The pathway described above: Pyruvate metabolism - Eubacterium callanderi
KEGG pathway elm00620
Class: Metabolism > Carbohydrate metabolism

## Modules complete in this genome
Phosphate acetyltransferase-acetate kinase pathway, acetyl-CoA => acetate (M00579)
Pyruvate oxidation, pyruvate => acetyl-CoA (M00307)
